One subsystem of EMBL GEMs Paraburkholderia caryophylli Ballard 720, a genome-scale metabolic model of Paraburkholderia caryophylli Ballard 720: 3 reactions and 4 genes.
The model file names no subsystems; reactions are grouped by the subsystem or pathway that their identifiers have in BiGG, VMH, KEGG or MetaCyc, so a group may be only a fragment of its pathway.

reaction | equation | compartment | EC | gene rule | PMID
Glycerol-3-phosphate dehydrogenase (FAD) | Flavin adenine dinucleotide oxidized + Glycerol 3-phosphate => Dihydroxyacetone phosphate + Flavin adenine dinucleotide reduced | cytosol | 1.1.99.5 | glpD | -
Inositol 2-dehydrogenase | Myo-Inositol + Nicotinamide adenine dinucleotide => H+ + Nicotinamide adenine dinucleotide - reduced + 2-Inosose | cytosol | 1.1.1.18 | iolG | -
3-oxoacid CoA-transferase (Succinyl-CoA: acetoacetate) | Acetoacetate + Succinyl-CoA => Acetoacetyl-CoA + Succinate | cytosol | 2.8.3.5 | U0034_RS03785 or (U0034_RS03785 and U0034_RS03780) | -

Genes: glpD, iolG, U0034_RS03785, U0034_RS03780

Subsystem: Central Metabolism